Pathway: Ribosome - Corynebacterium aquilae
KEGG pathway caqu03010
Organism: Corynebacterium aquilae (Prokaryotes > Bacteria > Actinomycetota > Corynebacterium)
Projected from a reference pathway through KEGG orthologs, so not all of it need apply to this organism.
Class: Genetic Information Processing > Translation

[Genes]
  CAQU_03460: 16S ribosomal RNA [K01977]
  CAQU_05970: 16S ribosomal RNA [K01977]
  CAQU_10260: 16S ribosomal RNA [K01977]
  CAQU_12400: 16S ribosomal RNA [K01977]
  CAQU_03465: 23S ribosomal RNA [K01980]
  CAQU_05975: 23S ribosomal RNA [K01980]
  CAQU_10255: 23S ribosomal RNA [K01980]
  CAQU_12395: 23S ribosomal RNA [K01980]
  CAQU_03470: 5S ribosomal RNA [K01985]
  CAQU_05980: 5S ribosomal RNA [K01985]
  CAQU_10250: 5S ribosomal RNA [K01985]
  CAQU_12390: 5S ribosomal RNA [K01985]
  rpsA (CAQU_05780): 30S ribosomal protein S1 [K02945]
  CAQU_07855: 30S ribosomal protein S2 [K02967]
  CAQU_01785: 30S ribosomal protein S3 [K02982]
  CAQU_02100: 30S ribosomal protein S4 [K02986]
  CAQU_02030: 30S ribosomal protein S5 [K02988]
  CAQU_12490: 30S ribosomal protein S6 [K02990]
  CAQU_01695: 30S ribosomal protein S7 [K02992]
  CAQU_02015: 30S ribosomal protein S8 [K02994]
  CAQU_02180: 30S ribosomal protein S9 [K02996]
  CAQU_01750: 30S ribosomal protein S10 [K02946]
  CAQU_02095: 30S ribosomal protein S11 [K02948]
  CAQU_01690: 30S ribosomal protein S12 [K02950]
  CAQU_02090: 30S ribosomal protein S13 [K02952]
  CAQU_03830: 30S ribosomal protein S14 [K02954]
  CAQU_07570: 30S ribosomal protein S15 [K02956]
  CAQU_07965: 30S ribosomal protein S16 [K02959]
  CAQU_01800: 30S ribosomal protein S17 [K02961]
  CAQU_03825: 30S ribosomal protein S18 [K02963]
  CAQU_01775: 30S ribosomal protein S19 [K02965]
  CAQU_09270: 30S ribosomal protein S20 [K02968]
  CAQU_01615: 50S ribosomal protein L1 [K02863]
  CAQU_01770: 50S ribosomal protein L2 [K02886]
  CAQU_01755: 50S ribosomal protein L3 [K02906]
  CAQU_01760: 50S ribosomal protein L4 [K02926]
  CAQU_01955: 50S ribosomal protein L5 [K02931]
  CAQU_02020: 50S ribosomal protein L6 [K02933]
  CAQU_12500: 50S ribosomal protein L9 [K02939]
  CAQU_01625: 50S ribosomal protein L10 [K02864]
  CAQU_01610: 50S ribosomal protein L11 [K02867]
  CAQU_01630: 50S ribosomal protein L7 [K02935]
  CAQU_02175: 50S ribosomal protein L13 [K02871]
  CAQU_01945: 50S ribosomal protein L14 [K02874]
  CAQU_02040: 50S ribosomal protein L15 [K02876]
  CAQU_01790: 50S ribosomal protein L16 [K02878]
  CAQU_02110: 50S ribosomal protein L17 [K02879]
  CAQU_02025: 50S ribosomal protein L18 [K02881]
  CAQU_07920: 50S ribosomal protein L19 [K02884]
  CAQU_05850: 50S ribosomal protein L20 [K02887]
  CAQU_09375: 50S ribosomal protein L21 [K02888]
  CAQU_01780: 50S ribosomal protein L22 [K02890]
  CAQU_01765: 50S ribosomal protein L23 [K02892]
  CAQU_01950: 50S ribosomal protein L24 [K02895]
  CAQU_04160: 50S ribosomal protein L25 [K02897]
  CAQU_09370: 50S ribosomal protein L27 [K02899]
  CAQU_03840: 50S ribosomal protein L28 [K02902]
  CAQU_01795: 50S ribosomal protein L29 [K02904]
  CAQU_02035: 50S ribosomal protein L30 [K02907]
  CAQU_03845: 50S ribosomal protein L31 [K02909]
  CAQU_03850: 50S ribosomal protein L32 [K02911]
  CAQU_03835: 50S ribosomal protein L33 [K02913]
  CAQU_05845: 50S ribosomal protein L35 [K02916]
  CAQU_10195: 50S ribosomal protein L36 [K02919]
